Organism: Miscanthus sinensis
Source: MapMan bin assignment (PLAZA 5.0)

Genes assigned to this bin (3):
- Misin07G153800
- MisinT407900
- MisinT408000

MapMan bin: Phytohormone action > auxin > transport > polar auxin transport > regulatory protein (BIG)
Identifier: 11.2.4.1.3
Parent bin: Phytohormone action > auxin > transport > polar auxin transport
